Amino acids and related molecules in Grimontia indica AK16
Subsystem of EMBL GEMs Grimontia indica AK16, a genome-scale metabolic model of Grimontia indica AK16. It holds 6 reactions and 3 genes.
The model file names no subsystems; reactions are grouped by the subsystem or pathway that their identifiers have in BiGG, VMH, KEGG or MetaCyc, so a group may be only a fragment of its pathway.

1. Arginase, EC 3.5.3.1
   L-Arginine + H2O => Urea + L Ornithine  (cytosol)
   Genes: WP_002538879.1

2. Ornithine transaminase, EC 2.6.1.13
   2-Oxoglutarate + L Ornithine => L-Glutamate + L-Glutamate 5-semialdehyde  (cytosol)

3. Gamma glutamyltransferase, EC 3.4.19, 3.4.19.13
   Reduced glutathione + H2O <=> Cys-Gly + L-Glutamate  (extracellular space)
   Genes: WP_002538694.1

4. 5 deoxyribos 5 ylhomocysteinase, EC 4.4.1.21
   H2O + S-Ribosyl-L-homocysteine => L-Homocysteine + D-Ribose  (cytosol)

5. L methionine R oxide reductase  trdrd
   Reduced thioredoxin + L methionine R oxide => H2O + L-Methionine + Oxidized thioredoxin  (cytosol)
   Genes: WP_002538134.1

6. L methionine R oxide  H2O2
   Hydrogen peroxide + L-Methionine => H2O + L methionine R oxide  (cytosol)
   Genes: WP_002538134.1